Organism: Streptomyces mutabilis. Proteins placed by automatic annotation (unreviewed entries).

Sub-pathway: phenylpyruvate from prephenate
Step 1 of 1: prephenate dehydratase (EC 4.2.1.51). Genes: FM21_29700 (A0A086MTV6)
  prephenate + H(+) = 3-phenylpyruvate + CO2 + H2O [RHEA:21648]

Pathway: L-phenylalanine biosynthesis (amino-acid biosynthesis) in Streptomyces mutabilis.
